(R)-pantothenate biosynthesis in Tomitella fengzijianii

Class: Cofactor biosynthesis. Proteins placed by automatic annotation (unreviewed entries).

Sub-pathway: (R)-pantoate from 3-methyl-2-oxobutanoate
Step 1 of 2: 3-methyl-2-oxobutanoate hydroxymethyltransferase (EC 2.1.2.11). Genes: panB (FO059_12135, A0A516X4D3)
  (6R)-5,10-methylene-5,6,7,8-tetrahydrofolate + 3-methyl-2-oxobutanoate + H2O = 2-dehydropantoate + (6S)-5,6,7,8-tetrahydrofolate [RHEA:11824]

Sub-pathway: beta-alanine from L-aspartate
Step 1 of 1: aspartate 1-decarboxylase (EC 4.1.1.11). Genes: panD (FO059_02970, A0A516X1K0)
  L-aspartate + H(+) = beta-alanine + CO2 [RHEA:19497]

Sub-pathway: (R)-pantothenate from (R)-pantoate and beta-alanine
Step 1 of 1: pantoate--beta-alanine ligase (AMP-forming) (EC 6.3.2.1). Genes: panC (FO059_02965, A0A516X0D0)
  (R)-pantoate + beta-alanine + ATP = (R)-pantothenate + AMP + diphosphate + H(+) [RHEA:10912]
